tRNA modification in Amphibacillus xylanus NBRC 15112

Genome GCF_000307165.1 (Bacilli); 32 of 67 orthologous groups present.

- DusA, tRNA-dihydrouridine synthase (COG0042; EC 1.3.1.91): AXY_RS02835 (WP_015009275.1, 317 aa)
  (1) 5,6-dihydrouridine(20) in tRNA + NADP(+) = uridine(20) in tRNA + NADPH + H(+). (2) 5,6-dihydrouridine(20) in tRNA + NAD(+) = uridine(20) in tRNA + NADH + H(+)
- MiaA, tRNA A37 N6-isopentenylltransferase MiaA (COG0324; EC 2.5.1.75): AXY_RS07295 (WP_015010158.1, 318 aa)
  adenosine(37) in tRNA + dimethylallyl diphosphate = N(6)-dimethylallyladenosine(37) in tRNA + diphosphate
- TsaB, tRNA A37 threonylcarbamoyladenosine modification protein TsaB (COG1214): AXY_RS01985 (WP_015009099.1, 231 aa)
- TsaC, tRNA A37 threonylcarbamoyladenosine synthetase subunit TsaC/SUA5/YrdC (COG0009; EC 2.7.7.87): AXY_RS10400 (WP_015010773.1, 341 aa)
  L-threonine + hydrogencarbonate + ATP = L-threonylcarbamoyladenylate + diphosphate + H2O
- TsaD, tRNA A37 threonylcarbamoyltransferase TsaD (COG0533; EC 2.3.1.234): AXY_RS01995 (WP_081585479.1, 343 aa)
  L-threonylcarbamoyladenylate + adenosine(37) in tRNA = N(6)-L-threonylcarbamoyladenosine(37) in tRNA + AMP + H(+)
- TsaE, tRNA A37 threonylcarbamoyladenosine biosynthesis protein TsaE (COG0802): AXY_RS01980 (WP_015009098.1, 149 aa)
- TrmD, tRNA G37 N-methylase TrmD (COG0336; EC 2.1.1.228): AXY_RS07770 (WP_015010251.1, 241 aa)
  guanosine(37) in tRNA + S-adenosyl-L-methionine = N(1)-methylguanosine(37) in tRNA + S-adenosyl-L-homocysteine + H(+)
- MnmA, tRNA U34 2-thiouridine synthase MnmA/TrmU, contains the PP-loop ATPase domain (COG0482; EC 2.8.1.13): AXY_RS05475 (WP_015009797.1, 369 aa)
  S-sulfanyl-L-cysteinyl-[protein] + uridine(34) in tRNA + AH2 + ATP = 2-thiouridine(34) in tRNA + L-cysteinyl-[protein] + A + AMP + diphosphate + H(+)
- MnmE, tRNA U34 5-carboxymethylaminomethyl modifying GTPase MnmE/TrmE (COG0486): AXY_RS12095 (WP_015011117.1, 458 aa)
- MnmG, tRNA U34 5-carboxymethylaminomethyl modifying enzyme MnmG/GidA (COG0445): AXY_RS12090 (WP_015011116.1, 627 aa)
- PcnB, tRNA nucleotidyltransferase/poly(A) polymerase (COG0617; EC 2.7.7.72): AXY_RS06480 (WP_015009994.1, 401 aa)
  a tRNA precursor + 2 CTP + ATP = a tRNA with a 3' CCA end + 3 diphosphate
- QueA, S-adenosylmethionine:tRNA-ribosyltransferase-isomerase (queuine synthetase) (COG0809; EC 2.4.99.17): AXY_RS05360 (WP_015009774.1, 342 aa)
  7-aminomethyl-7-carbaguanosine(34) in tRNA + S-adenosyl-L-methionine = epoxyqueuosine(34) in tRNA + adenine + L-methionine + 2 H(+)
- QueE, 7-carboxy-7-deazaguanine synthase NrdG/QueE (COG0602; EC:4.3.99.3): AXY_RS11660 (WP_197536018.1, 186 aa)
  6-carboxy-5,6,7,8-tetrahydropterin + H(+) = 7-carboxy-7-carbaguanine + NH4(+)
- QueG, Epoxyqueuosine reductase QueG (queuosine biosynthesis) (COG1600; EC 1.17.99.6): AXY_RS09500 (WP_015010589.1, 379 aa)
  epoxyqueuosine(34) in tRNA + AH2 = queuosine(34) in tRNA + A + H2O
- SpoU, tRNA G18 (ribose-2'-O)-methylase SpoU (COG0566; EC 2.1.1.34): AXY_RS00600 (WP_015008843.1, 247 aa), AXY_RS04980 (WP_015009699.1, 246 aa)
  guanosine(18) in tRNA + S-adenosyl-L-methionine = 2'-O-methylguanosine(18) in tRNA + S-adenosyl-L-homocysteine + H(+)
- TadA, tRNA(Arg) A34 adenosine deaminase TadA (COG0590; EC 3.5.4.33): AXY_RS00095 (WP_015008757.1, 155 aa), AXY_RS11610 (WP_015011016.1, 159 aa), AXY_RS12855 (WP_015010984.1, 52 aa)
  adenosine(34) in tRNA + H2O + H(+) = inosine(34) in tRNA + NH4(+)
- RluF, tRNA(Tyr)-35 pseudouridylate synthase RluF (COG1187): AXY_RS04585 (WP_015009621.1, 237 aa), AXY_RS06270 (WP_015009952.1, 247 aa)
- Tgt, Queuine/archaeosine tRNA-ribosyltransferase (COG0343; EC 2.4.2.29): AXY_RS05365 (WP_015009775.1, 379 aa)
  7-aminomethyl-7-carbaguanine + guanosine(34) in tRNA = 7-aminomethyl-7-carbaguanosine(34) in tRNA + guanine
- TilS, tRNA(Ile)-lysidine synthase TilS/MesJ or tRNA-C32 2-thiocytidine synthase TtcA (COG0037; EC 6.3.4.19;EC 2.8.1.-): AXY_RS00405 (WP_015008819.1, 467 aa)
  cytidine(34) in tRNA(Ile2) + L-lysine + ATP = lysidine(34) in tRNA(Ile2) + AMP + diphosphate + H(+)
- TmcAL, tRNA(Met) C34-N4-acetylcytidine synthase TmcAL (COG1323; EC 6.3.4.-): AXY_RS08170 (WP_015010330.1, 403 aa)
- Trm4, tRNA-C34 or C48 C5-methylase Trm4/Trm9 (COG0144; EC:2.1.1.229;EC 2.1.1.-): AXY_RS07895 (WP_015010275.1, 452 aa)
  5-(carboxymethyl)uridine(34) in tRNA + S-adenosyl-L-methionine = 5-(2-methoxy-2-oxoethyl)uridine(34) in tRNA + S-adenosyl-L-homocysteine
- TrmA, tRNA/tmRNA/rRNA uracil-C5-methylase, TrmA/RlmC/RlmD family (COG2265; EC 2.1.1.35;EC 2.1.1.189;EC 2.1.1.190): AXY_RS02445 (WP_015009192.1, 460 aa), AXY_RS07205 (WP_015010142.1, 464 aa)
  uridine(54) in tRNA + S-adenosyl-L-methionine = 5-methyluridine(54) in tRNA + S-adenosyl-L-homocysteine + H(+); uridine(747) in 23S rRNA + S-adenosyl-L-methionine = 5-methyluridine(747) in 23S rRNA + S-adenosyl-L-homocysteine + H(+); uridine(1939) in 23S rRNA + S-adenosyl-L-methionine = 5-methyluridine(1939) in 23S rRNA + S-adenosyl-L-homocysteine + H(+)
- Dcm, tRNA-C38 C5-methylase DNMT2/TRDMT1 (COG0270; EC 2.1.1.204): AXY_RS07200 (WP_015010141.1, 416 aa)
  cytidine(38) in tRNA + S-adenosyl-L-methionine = 5-methylcytidine(38) in tRNA + S-adenosyl-L-homocysteine + H(+)
- CmoM, tRNA-U34 5-carboxymethoxyuridine methylase CmoM (COG2227; EC:2.1.1.-): AXY_RS02270 (WP_015009157.1, 207 aa), AXY_RS05600 (WP_015009824.1, 252 aa)
- TapT, tRNA-U47 aminocarboxypropyltransferase TapT (COG1187; EC:2.5.1.25): AXY_RS04585 (WP_015009621.1, 237 aa), AXY_RS06270 (WP_015009952.1, 247 aa)
  a uridine in tRNA + S-adenosyl-L-methionine = a 3-[(3S)-3-amino-3-carboxypropyl]uridine in tRNA + S-methyl-5'-thioadenosine + H(+)
- TrmK, tRNA-A22 N1-methylase (COG2384; EC 2.1.1.217): AXY_RS05785 (WP_015009861.1, 235 aa)
  adenosine(22) in tRNA + S-adenosyl-L-methionine = N(1)-methyladenosine(22) in tRNA + S-adenosyl-L-homocysteine + H(+)
- TrmL, tRNA(Leu) C34 or U34 (ribose-2'-O)-methylase TrmL, contains SPOUT domain (COG0219; EC 2.1.1.207): AXY_RS09490 (WP_015010587.1, 159 aa)
  (1) cytidine(34) in tRNA + S-adenosyl-L-methionine = 2'-O-methylcytidine(34) in tRNA + S-adenosyl-L-homocysteine + H(+). (2) 5-carboxymethylaminomethyluridine(34) in tRNA(Leu) + S-adenosyl-L-methionine = 5-carboxymethylaminomethyl-2'-O-methyluridine(34) in tRNA(Leu) + S-adenosyl-L-homocysteine + H(+)
- TrmN6, tRNA1(Val) A37 N6-methylase TrmN6 (COG4123; EC 2.1.1.223): AXY_RS00185 (WP_015008775.1, 245 aa)
  adenosine(37) in tRNA1(Val) + S-adenosyl-L-methionine = N(6)-methyladenosine(37) in tRNA1(Val) + S-adenosyl-L-homocysteine + H(+)
- TrmR, tRNA 5-hydroxyU34 O-methylase TrmR/YrrM (COG4122; EC 2.1.1.-): AXY_RS05540 (WP_015009811.1, 213 aa)
- Trm14, tRNA-G6 N2-methylase Trm14 (COG0116; EC 2.1.1.256): AXY_RS06565 (WP_015010012.1, 381 aa)
  guanosine(6) in tRNA + S-adenosyl-L-methionine = N(2)-methylguanosine(6) in tRNA + S-adenosyl-L-homocysteine + H(+)
- TruA, tRNA-U38,U39,U40 pseudouridine synthase TruA (COG0101; EC 5.4.99.12): AXY_RS00850 (WP_015008893.1, 248 aa)
  uridine(38/39/40) in tRNA = pseudouridine(38/39/40) in tRNA
- TruB, tRNA-U55 pseudouridine synthase TruB (COG0130; EC 5.4.99.25): AXY_RS07440 (WP_015010186.1, 299 aa)
  uridine(55) in tRNA = pseudouridine(55) in tRNA
Not found in this genome: MiaB (COG0621), MiaE (COG4445), TcdA (COG1179), Bud32 (COG3642), Pcc1 (COG2892), Trm11 (COG1041), TrmB (COG0220), MnmC (COG4121), QueC (COG0603), QueD (COG0720), QueFC (COG0780), CCA1 (COG1746), Cgi121 (COG1617), Gcd14 (COG2519), Pus10 (COG1258), SEN2 (COG1676), SelU (COG2603), Tan1 (COG1818), Thg1 (COG4021), TiaS (COG1571), TmcA (COG1444), Trl1 (COG5324), Trm5 (COG2520), Trm7 (COG0293), TrmFO (COG1206), TrmJ (COG0565), CmoB (COG0500), TrmO (COG1720), TrmY (COG1901), Trm1 (COG1867), Trm10 (COG2419), TruD (COG0585), Tyw1 (COG0731), Tyw3 (COG1590),  (COG2117)
